XMP biosynthesis via de novo pathway in Micromonospora echinospora

Class: Purine metabolism. Proteins placed by automatic annotation (unreviewed entries).

Sub-pathway: XMP from IMP
Step 1 of 1: IMP dehydrogenase (EC 1.1.1.205). Genes: guaB (GA0070618_2937, A0A1C4XCL2)
  IMP + NAD(+) + H2O = XMP + NADH + H(+) [RHEA:11708]
